Organism: Beta vulgaris subsp. vulgaris
Source: MapMan bin assignment (MapMan store resource 534)

Protein kinase (1):
bv2_032910_fdft

Alpha-AURORA kinase activator (2):
bv3_067560_hyse, bv5_101640_thfj

SNARE vesicle fusion complex (9):
bv1_004330_arou, bv4_080720_kgxf, bv4_097340_kxzf, bv5_124910_htdn, bv6_138270_oasy, bv7_162350_hsrq, bv7_167050_cteq, bv9_208130_euhx, bv_000340_yrnu

Assembly protein (2):
bv1_019150_keap, bv5_101960_gguq

Maturation factor (2):
bv8_187590_wmgy bv_007810_nznd

Phragmoplastin (4):
bv1_003060_ooez, bv1_014850_ptsn, bv1_017160_iwfe, bv5_126620_qxaw

Phragmoplastin-interacting factor (1):
bv2_037230_zfii

MapMan bin: Cell division > cytokinesis > cell-plate formation
Identifier: 13.4.2
Parent bin: Cell division > cytokinesis
Child terms with annotated genes: Cell division > cytokinesis > cell-plate formation > protein kinase (alpha-AURORA/AUR) (1); Cell division > cytokinesis > cell-plate formation > alpha-AURORA kinase activator (TPXL2/3) (2); Cell division > cytokinesis > cell-plate formation > SNARE cell-plate vesicle fusion complex (9); Cell division > cytokinesis > cell-plate formation > cell-plate-SNARE assembly protein (SEC11/KEULE) (2); Cell division > cytokinesis > cell-plate formation > cell plate maturation factor (AIR9) (2); Cell division > cytokinesis > cell-plate formation > phragmoplastin (DRP1) (4); Cell division > cytokinesis > cell-plate formation > phragmoplastin-interacting factor (PHIP1) (1)
